MapMan bin: Cell cycle organisation > mitosis and meiosis > meiotic recombination > meiotic crossover > class I interference-sensitive crossover pathway > pachytene checkpoint protein (PCH2/CRC1)
Species: Fragaria vesca
Database: MapMan bin assignment (PLAZA 5.0)
Identifier: 13.3.5.5.1.7
Parent bin: Cell cycle organisation > mitosis and meiosis > meiotic recombination > meiotic crossover > class I interference-sensitive crossover pathway

Genes assigned to this bin (1):
- FvH4_5g06320
